EMBL GEMs Bacillus cohnii NBRC 15565: 4 hydroxyphenylacetate catabolism
Organism: Bacillus cohnii NBRC 15565
7 reactions and 2 genes.
The model file names no subsystems; reactions are grouped by the subsystem or pathway that their identifiers have in BiGG, VMH, KEGG or MetaCyc, so a group may be only a fragment of its pathway.

1. 4 hydroxyphenylacetate 3 monooxygenase FADH2, EC 1.14.14.9
   FADH2 + O2 + 4-Hydroxyphenylacetate -> FAD + H2O + 3-4-Dihydroxyphenylacetate  (cytosol)
   Genes: WP_066421294.1

2. 3 4 dihydroxyphenylacetate 2 3 dioxygenase, EC 1.13.11.15
   O2 + 3-4-Dihydroxyphenylacetate -> H+ + 2-Hydroxy-5-carboxymethylmuconate-Semialdehyde  (cytosol)

3. 4 carboxy 2 hydroxymuconate 6 semialdehyde dehydrogenase, EC 1.2.1.60
   H2O + NAD+ + 2-Hydroxy-5-carboxymethylmuconate-Semialdehyde -> 2 H+ + NADH + 5-Carboxymethyl-2-hydroxymuconate  (cytosol)

4. 5 carboxymethyl 2 hydroxymuconate delta isomerase, EC 5.3.3.10
   5-Carboxymethyl-2-hydroxymuconate -> 5-Carboxy-2-oxohept-3-enedioate  (cytosol)

5. 5 carboxy 2 oxohept 3 enedioate decarboxylation
   H+ + 5-Carboxy-2-oxohept-3-enedioate -> CO2 + 2-Hydroxyhepta-2-4-dienedioate  (cytosol)
   Genes: WP_066420928.1

6. 2hh24dd hydratase
   H2O + 2-Hydroxyhepta-2-4-dienedioate -> 4-Hydroxy-2-ketopimelate  (cytosol)

7. 4h2kpi Lyase, EC 4.1.2.52
   4-Hydroxy-2-ketopimelate -> Pyruvate + Succinic semialdehyde  (cytosol)